Photosystem I in Croceibacter atlanticus HTCC2559

Genome GCF_000196315.1 (Bacteroidota); 2 of 17 orthologous groups present.

- Ycf3, Photosystem I assembly protein Ycf3, contains TPR repeats (COG5713): CA2559_RS04235 (WP_013186608.1, 458 aa)
- Ycf37, Photosystem I assembly protein Ycf37, contains TPR repeats (COG5714): CA2559_RS02140 (WP_013186191.1, 249 aa)
Not found in this genome: PsaA (COG5701), PsaB (COG5702), PsaC (COG5703), PsaD (COG5704), PsaE (COG5705), PsaF (COG5706), PsaI (COG5707), PsaJ (COG5708), PsaK (COG5709), PsaL (COG5710), PsaM (COG5711), Ycf4 (COG5712), Ycf33 (COG5715), LHCA5 (COG5743), PsaX (COG5745)
